Organism: Cucumis melo

Inferred computationally, by protein orthology, from the curated rice pathway; names of forms and residue numbers follow that pathway's proteins.

Steps, following the curated links (steps without a link are placed after those that make their inputs):

Step 1. Formation of LC2:VIL2 complex
Equation: Homologues of LC2 + Homologues of VIL2 => LC2:VIL2
Location: nucleoplasm
Where:
  Homologues of LC2 = any of MELO3C004019.2, LOC103494259
  Homologues of VIL2 = any of LOC103501541, MELO3C004546.2
  LC2:VIL2 = complex of Homologues of LC2, Homologues of VIL2

Step 2. Expression of LF
Outputs: LOC103500751
Location: nucleoplasm
Inhibited by: LC2:VIL2

Step 3. Expression of Hd1 under short day photoperiod
Outputs: LOC103495722
Location: nucleoplasm
Inhibited by: LOC103500751
Leads to: step 4

Step 4. Expression of Ghd8 under short day photoperiod
Outputs: LOC103494392
Location: nucleoplasm
Positive regulators: LOC103495722

Step 5. Homodimerization of HAF1
Equation: 2 LOC103487873 => HAF1 homodimer
Location: nucleoplasm
Where:
  HAF1 homodimer = complex of 2 LOC103487873

Step 6. Binding of HAF1 to Hd1
Equation: HAF1 homodimer + LOC103495722 => Hd1:HAF1
Location: nucleoplasm
Catalysed by: HAF1 homodimer, ubiquitin protein ligase activity
Where:
  Hd1:HAF1 = complex of HAF1 homodimer, LOC103495722

Step 7. Ubiquitin mediated degradation of Hd1
Equation: Hd1:HAF1 => LOC103495722 {ubiquitinylated lysine}
Location: nucleoplasm

Members (8): LOC103487873, LOC103494259, LOC103494392, LOC103495722, LOC103500751, LOC103501541, MELO3C004019.2, MELO3C004546.2

These steps make up the pathway: Short day regulated expression of florigens
Plant Reactome R-CML-8934108; GO: inflorescence development (GO:0010229)

Parent pathway: Inflorescence development